Pathway: Phosphotransferase system (PTS) - Paracoccus seriniphilus
KEGG pathway psew02060
Organism: Paracoccus seriniphilus (Prokaryotes > Bacteria > Alphaproteobacteria > Paracoccus)
Derived from the reference map by orthology, which does not show that the pathway is active here.
Class: Environmental Information Processing > Membrane transport

Interactions and regulation (reference wiring, genes placed by orthology)
  JHW44_03015 [ptsH] activates JHW44_03010 [manXa] by phosphorylation.
  JHW44_03010 [manXa] is linked to D-Mannose 6-phosphate (relation type not given).
  D-Mannose is linked to JHW44_03010 [manXa] (relation type not given).
  Nitrogen is linked to JHW44_12725 [ptsN] (relation type not given).

Genes
  JHW44_03015: HPr family phosphocarrier protein [K02784]
  JHW44_03010: PTS fructose transporter subunit IIA [K02793; EC 2.7.1.191]
  ptsP (JHW44_09435): phosphoenolpyruvate--protein phosphotransferase [K08484; EC 2.7.3.9]
  JHW44_12725: PTS sugar transporter subunit IIA [K02806; EC 2.7.1.-]
